A KEGG organism pathway
Organism: Augochlora pura (Eukaryotes > Animals > Insects > Hymenoptera)
Projected from a reference pathway through KEGG orthologs, so not all of it need apply to this organism.
Only part of this genome's gene assignments is listed here.

## Reactions
Aldophosphamide => Alcophosphamide. Aldophosphamide + NADH + H+ <=> Alcophosphamide + NAD+ (R08281, EC 1.1.1.1). Catalysed by S-(hydroxymethyl)glutathione dehydrogenase / alcohol dehydrogenase: Fdh (144469684).
2-Phenyl-1,3-propanediol monocarbamate => 3-Carbamoyl-2-phenylpropionaldehyde. 2-Phenyl-1,3-propanediol monocarbamate + NAD+ <=> 3-Carbamoyl-2-phenylpropionaldehyde + NADH + H+ (R08306, EC 1.1.1.1). Catalysed by S-(hydroxymethyl)glutathione dehydrogenase / alcohol dehydrogenase: Fdh.
4-Hydroxy-5-phenyltetrahydro-1,3-oxazin-2-one => 5-Phenyl-1,3-oxazinane-2,4-dione. 4-Hydroxy-5-phenyltetrahydro-1,3-oxazin-2-one + NAD+ <=> 5-Phenyl-1,3-oxazinane-2,4-dione + NADH + H+ (R08310, EC 1.1.1.1). Catalysed by S-(hydroxymethyl)glutathione dehydrogenase / alcohol dehydrogenase: Fdh.

The pathway described above: Drug metabolism - cytochrome P450 - Augochlora pura
KEGG pathway apur00982
Class: Metabolism > Xenobiotics biodegradation and metabolism
